Organism: Mus musculus (translated from human by orthology)

Regulation collected from pathway and interaction resources:
1. Ar (Androgen receptor) regulates transcription of [this gene product] [HTRIdb; PMID 20610535]
2. Tp73 (Tumor protein p73) regulates transcription of [this gene product] [HTRIdb; PMID 21245298]
3. Binding partners, no direction known: Gnb5 [HPRD, SPIKE; PMID 16169070]; Ncor1 [HINT, HPRD, SPIKE; PMID 10940306, 17416745, 16713569]; Uimc1 [HINT, HPRD; PMID 12080054, 17416745]

Target: Nr6a1
Identifier: Q64249
Protein name: Nuclear receptor subfamily 6 group A member 1